Organism: Synechococcus lacustris str. Tous. Proteins placed by automatic annotation (unreviewed entries).

Sub-pathway: glutathione from L-cysteine and L-glutamate
Step 2 of 2: glutathione synthase (EC 6.3.2.3). Genes: gshB (C7K08_10810, A0A2P7ECM8)
  gamma-L-glutamyl-L-cysteine + glycine + ATP = glutathione + ADP + phosphate + H(+) [RHEA:13557]

Pathway: glutathione biosynthesis (sulfur metabolism) in Synechococcus lacustris str. Tous.
